Tetrahydrofolate biosynthesis in Epidermidibacterium keratini

Class: Cofactor biosynthesis. Proteins placed by automatic annotation (unreviewed entries).

Sub-pathway: 2-amino-4-hydroxy-6-hydroxymethyl-7,8-dihydropteridine diphosphate from 7,8-dihydroneopterin triphosphate
Step 3 of 4: dihydroneopterin aldolase (EC 4.1.2.25). Genes: folB (EK0264_12360, A0A7L4YNZ7)
  7,8-dihydroneopterin = 6-hydroxymethyl-7,8-dihydropterin + glycolaldehyde [RHEA:10540]
Step 4 of 4: 2-amino-4-hydroxy-6-hydroxymethyldihydropteridine diphosphokinase (EC 2.7.6.3). Genes: folK (EK0264_12365, A0A7L4YPQ6)
  6-hydroxymethyl-7,8-dihydropterin + ATP = (7,8-dihydropterin-6-yl)methyl diphosphate + AMP + H(+) [RHEA:11412]

Sub-pathway: 5,6,7,8-tetrahydrofolate from 7,8-dihydrofolate
Step 1 of 1: dihydrofolate reductase (EC 1.5.1.3). Genes: EK0264_17450 (A0A7L4YRU9)
  (6S)-5,6,7,8-tetrahydrofolate + NADP(+) = 7,8-dihydrofolate + NADPH + H(+) [RHEA:15009]

Not placed at a step:
Other members. Genes: folP (EK0264_04645, A0A7L4YL86)
